Styrene degradation - Flavobacterium azooxidireducens
KEGG pathway faz00643
Organism: Flavobacterium azooxidireducens (Prokaryotes > Bacteria > Bacteroidota > Flavobacterium)
Projected from a reference pathway through KEGG orthologs, so not all of it need apply to this organism.
Class: Metabolism > Xenobiotics biodegradation and metabolism

Reactions:
Homogentisate => 4-Maleylacetoacetate. Homogentisate + Oxygen <=> 4-Maleylacetoacetate (R02519, EC 1.13.11.5). Catalysed by homogentisate 1,2-dioxygenase: M0M57_07180.
4-Fumarylacetoacetate => Fumarate + Acetoacetate. Acetoacetate + Fumarate <=> 4-Fumarylacetoacetate + H2O (R01364, EC 3.7.1.2). Catalysed by fumarylacetoacetase: fahA (M0M57_12860).
Phenylacetonitrile => Phenylacetic acid. Phenylacetonitrile + 2 H2O <=> Phenylacetic acid + Ammonia (R07855, EC 3.5.5.1). Catalysed by nitrilase: M0M57_13580.
